One subsystem of ecModel_batch_improved (Yeast-Species-GEMs, ec_Lachancea_fermentati_GEM), a genome-scale metabolic model of Lachancea fermentati: 115 reactions and 50 genes.

1. adenosine kinase, EC 2.7.1.20
   adenosine + ATP => ADP + AMP + H+  (cytoplasm)
   Genes: A0A1G4MIL0_LACFM

2. adenosine monophosphate deaminase, EC 3.5.4.6
   AMP + H+ + H2O => ammonium + IMP  (cytoplasm)
   Genes: A0A1G4MFY5_LACFM

3. inosine monophosphate cyclohydrolase (reversible), EC 2.1.2.3, 3.5.4.10
   H2O + IMP => phosphoribosyl-formamido-carboxamide  (cytoplasm)
   Genes: A0A1G4MA55_LACFM

4. inosine monophosphate cyclohydrolase, EC 2.1.2.3, 3.5.4.10
   phosphoribosyl-formamido-carboxamide => H2O + IMP  (cytoplasm)
   Genes: A0A1G4MA55_LACFM

5. 5'-nucleotidase (IMP) (No1)
   H2O + IMP + 3.3347e-07 prot_A0A1G4MG38 => inosine + phosphate  (cytoplasm)
   Genes: A0A1G4MG38_LACFM

6. inosine phosphorylase (No1)
   inosine + phosphate + 2.3343e-06 prot_A0A1G4M7T2 => alpha-D-ribose 1-phosphate(2-) + hypoxanthine  (cytoplasm)
   Genes: A0A1G4M7T2_LACFM

7. phosphopentomutase (arm)
   alpha-D-ribose 1-phosphate(2-) => pmet_r_0907  (cytoplasm)
   Genes: A0A1G4ML24_LACFM or A0A1G4MHQ5_LACFM

8. phosphopentomutase (No1)
   1.7361 prot_A0A1G4ML24 + pmet_r_0907 => ribose-5-phosphate  (cytoplasm)
   Genes: A0A1G4ML24_LACFM

9. phosphoribosylpyrophosphate synthetase, EC 2.7.6.1
   ATP + ribose-5-phosphate => AMP + H+ + PRPP  (cytoplasm)
   Genes: (A0A1G4MD77_LACFM and A0A1G4M7S6_LACFM) or (A0A1G4MD77_LACFM and A0A1G4MKX0_LACFM) or (A0A1G4M7S6_LACFM and A0A1G4MH87_LACFM)

10. adenine phosphoribosyltransferase, EC 2.4.2.7
   adenine + PRPP => AMP + diphosphate  (cytoplasm)
   Genes: A0A1G4MFX7_LACFM

11. guanine phosphoribosyltransferase, EC 2.4.2.8
   guanine + PRPP => diphosphate + GMP  (cytoplasm)
   Genes: A0A1G4MG49_LACFM

12. guanylate kinase, EC 2.7.4.8
   ATP + GMP => ADP + GDP  (cytoplasm)
   Genes: A0A1G4MFU3_LACFM

13. guanylate kinase (GMP:dATP), EC 2.7.4.8
   dATP + GMP => dADP + GDP  (cytoplasm)
   Genes: A0A1G4MFU3_LACFM

14. guanylate kinase (GMP:dATP) (reversible), EC 2.7.4.8
   dADP + GDP => dATP + GMP  (cytoplasm)
   Genes: A0A1G4MFU3_LACFM

15. nucleoside diphosphate kinase (No1)
   ATP + dADP + 1.3323e-07 prot_A0A1G4MJ57 => ADP + dATP  (cytoplasm)
   Genes: A0A1G4MJ57_LACFM

16. hypoxanthine phosphoribosyltransferase (Hypoxanthine), EC 2.4.2.8
   hypoxanthine + PRPP => diphosphate + IMP  (cytoplasm)
   Genes: A0A1G4MG49_LACFM

17. adenylosuccinate synthase (No1)
   GTP + IMP + L-aspartate + 5.0505e-05 prot_A0A1G4MJ83 => adenylo-succinate + GDP + 2 H+ + phosphate  (cytoplasm)
   Genes: A0A1G4MJ83_LACFM

18. adenylosuccinate lyase (No1)
   adenylo-succinate + 0.00015964 prot_A0A1G4M812 => AMP + fumarate  (cytoplasm)
   Genes: A0A1G4M812_LACFM

19. adenylosuccinate lyase (reversible) (No1)
   AMP + fumarate + 0.00015964 prot_A0A1G4M812 => adenylo-succinate  (cytoplasm)
   Genes: A0A1G4M812_LACFM

20. IMP dehydrogenase (No1)
   H2O + IMP + NAD + 0.0092593 prot_A0A1G4M6D9 => H+ + NADH + xanthosine-5-phosphate  (cytoplasm)
   Genes: A0A1G4M6D9_LACFM

21. GMP synthase, EC 6.3.5.2
   ATP + H2O + L-glutamine + xanthosine-5-phosphate => AMP + diphosphate + GMP + 2 H+ + L-glutamate  (cytoplasm)
   Genes: A0A1G4MD43_LACFM

22. phosphoribosylpyrophosphate amidotransferase (No1)
   H2O + L-glutamine + PRPP + 0.0023148 prot_A0A1G4MEC1 => 5-phosphoribosylamine + diphosphate + L-glutamate  (cytoplasm)
   Genes: A0A1G4MEC1_LACFM

23. phosphoribosylglycinamidine synthetase, EC 6.3.3.1, 6.3.4.13
   5-phosphoribosylamine + ATP + L-glycine => 5-phospho-ribosyl-glycineamide + ADP + H+ + phosphate  (cytoplasm)
   Genes: A0A1G4MG92_LACFM

24. glycinamide ribotide transformylase, EC 2.1.2.2
   10-formyl-THF + 5-phospho-ribosyl-glycineamide => 5'-phosphoribosyl-N-formylglycineamide + H+ + THF  (cytoplasm)
   Genes: A0A1G4MG11_LACFM

25. 5'-phosphoribosylformyl glycinamidine synthetase, EC 6.3.5.3
   5'-phosphoribosyl-N-formylglycineamide + ATP + H2O + L-glutamine => 5'-phosphoribosyl-N-formylglycineamidine + ADP + H+ + L-glutamate + phosphate  (cytoplasm)
   Genes: A0A1G4MD69_LACFM

26. phopshoribosylaminoimidazole synthetase, EC 6.3.3.1, 6.3.4.13
   5'-phosphoribosyl-N-formylglycineamidine + ATP => 5'-phosphoribosyl-5-aminoimidazole + ADP + 2 H+ + phosphate  (cytoplasm)
   Genes: A0A1G4MG92_LACFM

27. phosphoribosylaminoimidazole-carboxylase (No1)
   5'-phosphoribosyl-5-aminoimidazole + ATP + carbon dioxide + H2O + 6.9444e-06 prot_A0A1G4MEW3 => ADP + H+ + phosphate + phosphoribosyl-carboxy-aminoimidazole  (cytoplasm)
   Genes: A0A1G4MEW3_LACFM

28. phosphoribosyl amino imidazolesuccinocarbozamide synthetase, EC 6.3.2.6
   ATP + L-aspartate + phosphoribosyl-carboxy-aminoimidazole => 5'-phosphoribosyl-4-(N-succinocarboxamide)-5-aminoimidazole + ADP + H+ + phosphate  (cytoplasm)
   Genes: A0A1G4M8T6_LACFM

29. adenylosuccinate lyase (AICAR) (No1)
   5'-phosphoribosyl-4-(N-succinocarboxamide)-5-aminoimidazole + 0.00015964 prot_A0A1G4M812 => AICAR + fumarate  (cytoplasm)
   Genes: A0A1G4M812_LACFM

30. phosphoribosylaminoimidazolecarboxamide formyltransferase, EC 2.1.2.3, 3.5.4.10
   10-formyl-THF + AICAR => phosphoribosyl-formamido-carboxamide + THF  (cytoplasm)
   Genes: A0A1G4MA55_LACFM

31. phosphoribosylaminoimidazolecarboxamide formyltransferase (reversible), EC 2.1.2.3, 3.5.4.10
   phosphoribosyl-formamido-carboxamide + THF => 10-formyl-THF + AICAR  (cytoplasm)
   Genes: A0A1G4MA55_LACFM

32. phosphopentomutase (reversible) (arm)
   ribose-5-phosphate => pmet_r_0907_REV  (cytoplasm)
   Genes: A0A1G4ML24_LACFM or A0A1G4MHQ5_LACFM

33. phosphopentomutase (reversible) (No1)
   1.7361 prot_A0A1G4ML24 + pmet_r_0907_REV => alpha-D-ribose 1-phosphate(2-)  (cytoplasm)
   Genes: A0A1G4ML24_LACFM

34. guanosine phosphorylase (reversible) (No1)
   alpha-D-ribose 1-phosphate(2-) + guanine + 1.7581e-06 prot_A0A1G4M7T2 => guanosine + phosphate  (cytoplasm)
   Genes: A0A1G4M7T2_LACFM

35. guanosine phosphorylase (No1)
   guanosine + phosphate + 4.7081e-06 prot_A0A1G4M7T2 => alpha-D-ribose 1-phosphate(2-) + guanine  (cytoplasm)
   Genes: A0A1G4M7T2_LACFM

36. inosine phosphorylase (reversible) (No1)
   alpha-D-ribose 1-phosphate(2-) + hypoxanthine + 2.1872e-06 prot_A0A1G4M7T2 => inosine + phosphate  (cytoplasm)
   Genes: A0A1G4M7T2_LACFM

37. guanine deaminase (No1)
   guanine + H+ + H2O + 4.2801e-07 prot_A0A1G4MJ79 => 9H-xanthine + ammonium  (cytoplasm)
   Genes: A0A1G4MJ79_LACFM

38. phosphopentomutase (reversible) (No2)
   1.7361 prot_A0A1G4MHQ5 + pmet_r_0907_REV => alpha-D-ribose 1-phosphate(2-)  (cytoplasm)
   Genes: A0A1G4MHQ5_LACFM

39. phosphopentomutase (No2)
   pmet_r_0907 + 1.7361 prot_A0A1G4MHQ5 => ribose-5-phosphate  (cytoplasm)
   Genes: A0A1G4MHQ5_LACFM

40. adenylate cyclase, EC 4.6.1.1
   ATP => 3',5'-cyclic AMP + diphosphate  (cytoplasm)
   Genes: A0A1G4M7A5_LACFM

41. 3',5'-cyclic-nucleotide phosphodiesterase (arm)
   3',5'-cyclic AMP + H2O => pmet_r_0033  (cytoplasm)
   Genes: A0A1G4MGC0_LACFM or A0A1G4MC70_LACFM

42. 3',5'-cyclic-nucleotide phosphodiesterase (No1)
   pmet_r_0033 + 1.3228e-05 prot_A0A1G4MGC0 => AMP + H+  (cytoplasm)
   Genes: A0A1G4MGC0_LACFM

43. 3',5'-cyclic-nucleotide phosphodiesterase (No2)
   pmet_r_0033 + 1.3228e-05 prot_A0A1G4MC70 => AMP + H+  (cytoplasm)
   Genes: A0A1G4MC70_LACFM

44. ATP adenylyltransferase, EC 2.7.7.5, 2.7.7.53
   ADP + ATP + H+ => P(1),P(4)-bis(5'-adenosyl) tetraphosphate + phosphate  (cytoplasm)
   Genes: A0A1G4MGF4_LACFM

45. ATP adenylyltransferase, EC 2.7.7.5, 2.7.7.53
   ADP + GTP + H+ => P1-(5'-adenosyl),P4-(5'-guanosyl) tetraphosphate + phosphate  (cytoplasm)
   Genes: A0A1G4MGF4_LACFM

46. ATP adenylyltransferase, EC 2.7.7.5, 2.7.7.53
   GDP + GTP + H+ => P(1),P(4)-bis(5'-guanosyl) tetraphosphate + phosphate  (cytoplasm)
   Genes: A0A1G4MGF4_LACFM

47. ATPase, cytosolic, EC 3.6.1.5, 3.6.3.6
   ATP [cytoplasm] + H2O [cytoplasm] => ADP [cytoplasm] + H+ [extracellular] + phosphate [cytoplasm]
   Genes: A0A1G4MIA2_LACFM

48. nucleoside diphosphatase, EC 3.6.1.5
   ADP + H2O => AMP + H+ + phosphate  (cytoplasm)
   Genes: A0A1G4MIA2_LACFM

49. nucleoside diphosphatase, EC 3.6.1.5
   GDP + H2O => GMP + H+ + phosphate  (cytoplasm)
   Genes: A0A1G4MIA2_LACFM

50. nucleoside diphosphatase, EC 3.6.1.5
   H2O + UDP => H+ + phosphate + UMP  (cytoplasm)
   Genes: A0A1G4MIA2_LACFM

51. nucleoside triphosphatase, EC 3.6.1.5
   GTP + H2O => GDP + H+ + phosphate  (cytoplasm)
   Genes: A0A1G4MBW4_LACFM or A0A1G4M6U8_LACFM or A0A1G4MIA2_LACFM or A0A1G4MKU7_LACFM

52. sulfate adenylyltransferase (ADP), EC 2.7.7.5, 2.7.7.53
   ADP + H+ + sulphate => 5'-adenylyl sulfate + phosphate  (cytoplasm)
   Genes: A0A1G4MGF4_LACFM

53. adenylyl-sulfate kinase (No1)
   5'-adenylyl sulfate + ATP + 6.3131e-05 prot_A0A1G4MKQ4 => 3'-phospho-5'-adenylyl sulfate + ADP + H+  (cytoplasm)
   Genes: A0A1G4MKQ4_LACFM

54. ureidoglycolate hydrolase, EC 4.3.2.3
   2 H+ + H2O + ureidoglycolic acid => 2 ammonium + carbon dioxide + glyoxylate  (cytoplasm)
   Genes: A0A1G4MEP6_LACFM or A0A1G4ML17_LACFM or A0A1G4MEE7_LACFM or A0A1G4MIE1_LACFM

55. 3',5'-cyclic-nucleotide phosphodiesterase (No1)
   3',5'-cyclic dAMP + H2O + 1.3228e-05 prot_A0A1G4MC70 => dAMP + H+  (cytoplasm)
   Genes: A0A1G4MC70_LACFM

56. 3',5'-cyclic-nucleotide phosphodiesterase (No1)
   3',5'-cyclic IMP + H2O + 1.3228e-05 prot_A0A1G4MC70 => H+ + IMP  (cytoplasm)
   Genes: A0A1G4MC70_LACFM

57. 3',5'-cyclic-nucleotide phosphodiesterase (No1)
   3',5'-cyclic GMP + H2O + 1.3228e-05 prot_A0A1G4MC70 => GMP + H+  (cytoplasm)
   Genes: A0A1G4MC70_LACFM

58. 3',5'-cyclic-nucleotide phosphodiesterase (No1)
   3',5'-cyclic CMP + H2O + 1.3228e-05 prot_A0A1G4MC70 => CMP + H+  (cytoplasm)
   Genes: A0A1G4MC70_LACFM

59. adenine deaminase (No1)
   adenine + H+ + H2O + 5.0505e-05 prot_A0A1G4MJV1 => ammonium + hypoxanthine  (cytoplasm)
   Genes: A0A1G4MJV1_LACFM

60. adenosine deaminase (No1)
   adenosine + H+ + H2O + 5.0505e-05 prot_A0A1G4MJV1 => ammonium + inosine  (cytoplasm)
   Genes: A0A1G4MJV1_LACFM

61. adenylate kinase (arm)
   AMP + ATP => pmet_r_0148  (cytoplasm)
   Genes: A0A1G4M7N3_LACFM or A0A1G4MJL6_LACFM

62. adenylate kinase (No1)
   pmet_r_0148 + 5.5556e-06 prot_A0A1G4M7N3 => 2 ADP  (cytoplasm)
   Genes: A0A1G4M7N3_LACFM

63. adenylate kinase (No2)
   pmet_r_0148 + 5.5556e-06 prot_A0A1G4MJL6 => 2 ADP  (cytoplasm)
   Genes: A0A1G4MJL6_LACFM

64. deoxyadenosine deaminase (No1)
   2'-deoxyadenosine + H+ + H2O + 5.0505e-05 prot_A0A1G4MJV1 => 2'-deoxyinosine + ammonium  (cytoplasm)
   Genes: A0A1G4MJV1_LACFM

65. nucleoside diphosphate kinase (No1)
   ATP + dTDP + 2.0886e-05 prot_A0A1G4MJ57 => ADP + dTTP  (cytoplasm)
   Genes: A0A1G4MJ57_LACFM

66. nucleoside diphosphate kinase (No1)
   ATP + GDP + 1.3323e-07 prot_A0A1G4MJ57 => ADP + GTP  (cytoplasm)
   Genes: A0A1G4MJ57_LACFM

67. nucleoside-diphosphate kinase (ATP:UDP) (No1)
   ATP + UDP + 1.3323e-07 prot_A0A1G4MJ57 => ADP + UTP  (cytoplasm)
   Genes: A0A1G4MJ57_LACFM

68. nucleoside triphosphatase, EC 3.6.1.5
   H2O + UTP => H+ + phosphate + UDP  (cytoplasm)
   Genes: A0A1G4MIA2_LACFM

69. purine-nucleoside phosphorylase (No1)
   nicotinamide ribose + phosphate + 4.9603e-06 prot_A0A1G4M704 + 4.9603e-06 prot_A0A1G4M7T2 + 4.9603e-06 prot_A0A1G4MGL1 => alpha-D-ribose 1-phosphate(2-) + H+ + nicotinamide  (cytoplasm)
   Genes: A0A1G4MGL1_LACFM and A0A1G4M704_LACFM and A0A1G4M7T2_LACFM

70. pyruvate kinase (No1)
   ADP + H+ + phosphoenolpyruvate + 1.1973e-06 prot_A0A1G4MCB7 => ATP + pyruvate  (cytoplasm)
   Genes: A0A1G4MCB7_LACFM

71. ribonucleotide reductase (arm)
   ADP + TRX1 => pmet_r_0974  (cytoplasm)
   Genes: A0A1G4MHP5_LACFM or A0A1G4M737_LACFM or A0A1G4M7R5_LACFM

72. ribonucleotide reductase (No1)
   pmet_r_0974 + 0.00095785 prot_A0A1G4MHP5 => dADP + H2O + TRX1 disulphide  (cytoplasm)
   Genes: A0A1G4MHP5_LACFM

73. ribonucleotide reductase (No2)
   pmet_r_0974 + 0.00095785 prot_A0A1G4M737 => dADP + H2O + TRX1 disulphide  (cytoplasm)
   Genes: A0A1G4M737_LACFM

74. ribonucleotide reductase (No3)
   pmet_r_0974 + 0.00095785 prot_A0A1G4M7R5 => dADP + H2O + TRX1 disulphide  (cytoplasm)
   Genes: A0A1G4M7R5_LACFM

75. ribonucleotide reductase (arm)
   ADP + TRX1 => pmet_r_0975  (nucleus)
   Genes: A0A1G4MHP5_LACFM or A0A1G4M737_LACFM or A0A1G4M7R5_LACFM

76. ribonucleotide reductase (No1)
   0.00095785 prot_A0A1G4MHP5 [cytoplasm] + pmet_r_0975 [nucleus] => dADP [nucleus] + H2O [nucleus] + TRX1 disulphide [nucleus]
   Genes: A0A1G4MHP5_LACFM

77. ribonucleotide reductase (No2)
   0.00095785 prot_A0A1G4M737 [cytoplasm] + pmet_r_0975 [nucleus] => dADP [nucleus] + H2O [nucleus] + TRX1 disulphide [nucleus]
   Genes: A0A1G4M737_LACFM

78. ribonucleotide reductase (No3)
   0.00095785 prot_A0A1G4M7R5 [cytoplasm] + pmet_r_0975 [nucleus] => dADP [nucleus] + H2O [nucleus] + TRX1 disulphide [nucleus]
   Genes: A0A1G4M7R5_LACFM

79. ribonucleotide reductase (arm)
   CDP + TRX1 => pmet_r_0977  (nucleus)
   Genes: A0A1G4MHP5_LACFM or A0A1G4M737_LACFM or A0A1G4M7R5_LACFM

80. ribonucleotide reductase (No1)
   0.00095785 prot_A0A1G4MHP5 [cytoplasm] + pmet_r_0977 [nucleus] => dCDP [nucleus] + H2O [nucleus] + TRX1 disulphide [nucleus]
   Genes: A0A1G4MHP5_LACFM

81. ribonucleotide reductase (No2)
   0.00095785 prot_A0A1G4M737 [cytoplasm] + pmet_r_0977 [nucleus] => dCDP [nucleus] + H2O [nucleus] + TRX1 disulphide [nucleus]
   Genes: A0A1G4M737_LACFM

82. ribonucleotide reductase (No3)
   0.00095785 prot_A0A1G4M7R5 [cytoplasm] + pmet_r_0977 [nucleus] => dCDP [nucleus] + H2O [nucleus] + TRX1 disulphide [nucleus]
   Genes: A0A1G4M7R5_LACFM

83. ribonucleotide reductase (arm)
   GDP + TRX1 => pmet_r_0978  (cytoplasm)
   Genes: A0A1G4MHP5_LACFM or A0A1G4M737_LACFM or A0A1G4M7R5_LACFM

84. ribonucleotide reductase (No1)
   0.00095785 prot_A0A1G4MHP5 + pmet_r_0978 => dGDP + H2O + TRX1 disulphide  (cytoplasm)
   Genes: A0A1G4MHP5_LACFM

85. deoxyguanylate kinase (dGMP:ATP) (reversible), EC 2.7.4.8
   ADP + dGDP => ATP + dGMP  (cytoplasm)
   Genes: A0A1G4MFU3_LACFM

86. deoxyguanylate kinase (dGMP:ATP), EC 2.7.4.8
   ATP + dGMP => ADP + dGDP  (cytoplasm)
   Genes: A0A1G4MFU3_LACFM

87. nucleoside diphosphate kinase (No1)
   ATP + dGDP + 1.3323e-07 prot_A0A1G4MJ57 => ADP + dGTP  (cytoplasm)
   Genes: A0A1G4MJ57_LACFM

88. ribonucleotide reductase (No2)
   0.00095785 prot_A0A1G4M737 + pmet_r_0978 => dGDP + H2O + TRX1 disulphide  (cytoplasm)
   Genes: A0A1G4M737_LACFM

89. ribonucleotide reductase (No3)
   0.00095785 prot_A0A1G4M7R5 + pmet_r_0978 => dGDP + H2O + TRX1 disulphide  (cytoplasm)
   Genes: A0A1G4M7R5_LACFM

90. ribonucleotide reductase (arm)
   GDP + TRX1 => pmet_r_0979  (nucleus)
   Genes: A0A1G4MHP5_LACFM or A0A1G4M737_LACFM or A0A1G4M7R5_LACFM

91. ribonucleotide reductase (No1)
   0.00095785 prot_A0A1G4MHP5 [cytoplasm] + pmet_r_0979 [nucleus] => dGDP [nucleus] + H2O [nucleus] + TRX1 disulphide [nucleus]
   Genes: A0A1G4MHP5_LACFM

92. ribonucleotide reductase (No2)
   0.00095785 prot_A0A1G4M737 [cytoplasm] + pmet_r_0979 [nucleus] => dGDP [nucleus] + H2O [nucleus] + TRX1 disulphide [nucleus]
   Genes: A0A1G4M737_LACFM

93. ribonucleotide reductase (No3)
   0.00095785 prot_A0A1G4M7R5 [cytoplasm] + pmet_r_0979 [nucleus] => dGDP [nucleus] + H2O [nucleus] + TRX1 disulphide [nucleus]
   Genes: A0A1G4M7R5_LACFM

94. sulfate adenylyltransferase (No1)
   ATP + H+ + sulphate + 0.00018643 prot_A0A1G4M6Z8 => 5'-adenylyl sulfate + diphosphate  (cytoplasm)
   Genes: A0A1G4M6Z8_LACFM

95. allantoinase, reaction, EC 3.5.2.5
   allantoin + H2O => allantoate + H+  (cytoplasm)
   Genes: A0A1G4M901_LACFM

96. allantoinase, reaction (reversible), EC 3.5.2.5
   allantoate + H+ => allantoin + H2O  (cytoplasm)
   Genes: A0A1G4M901_LACFM

97. nucleoside diphosphatase, EC 3.6.1.5
   CDP + H2O => CMP + H+ + phosphate  (cytoplasm)
   Genes: A0A1G4MIA2_LACFM

98. nucleoside diphosphatase, EC 3.6.1.5
   H2O + IDP => H+ + IMP + phosphate  (cytoplasm)
   Genes: A0A1G4MIA2_LACFM

99. nucleoside triphosphatase, EC 3.6.1.5
   CTP + H2O => CDP + H+ + phosphate  (cytoplasm)
   Genes: A0A1G4MIA2_LACFM

100. nucleoside diphosphate kinase (No1)
   ATP + CDP + 1.3323e-07 prot_A0A1G4MJ57 => ADP + CTP  (cytoplasm)
   Genes: A0A1G4MJ57_LACFM

101. ribonucleotide reductase (arm)
   CDP + TRX1 => pmet_r_0976  (cytoplasm)
   Genes: A0A1G4MHP5_LACFM or A0A1G4M737_LACFM or A0A1G4M7R5_LACFM

102. ribonucleotide reductase (No1)
   0.00095785 prot_A0A1G4MHP5 + pmet_r_0976 => dCDP + H2O + TRX1 disulphide  (cytoplasm)
   Genes: A0A1G4MHP5_LACFM

103. nucleoside diphosphate kinase (No1)
   ATP + dCDP + 1.3323e-07 prot_A0A1G4MJ57 => ADP + dCTP  (cytoplasm)
   Genes: A0A1G4MJ57_LACFM

104. ribonucleotide reductase (No2)
   0.00095785 prot_A0A1G4M737 + pmet_r_0976 => dCDP + H2O + TRX1 disulphide  (cytoplasm)
   Genes: A0A1G4M737_LACFM

105. ribonucleotide reductase (No3)
   0.00095785 prot_A0A1G4M7R5 + pmet_r_0976 => dCDP + H2O + TRX1 disulphide  (cytoplasm)
   Genes: A0A1G4M7R5_LACFM

106. nucleoside triphosphatase, EC 3.6.1.5
   H2O + ITP => H+ + IDP + phosphate  (cytoplasm)
   Genes: A0A1G4MIA2_LACFM

107. nucleoside diphosphate kinase (No1)
   ATP + IDP + 1.3323e-07 prot_A0A1G4MJ57 => ADP + ITP  (cytoplasm)
   Genes: A0A1G4MJ57_LACFM

108. nucleoside diphosphate kinase (No1)
   ATP + dIDP + 1.3323e-07 prot_A0A1G4MJ57 => ADP + dITP  (cytoplasm)
   Genes: A0A1G4MJ57_LACFM

109. nucleoside diphosphate kinase (reversible) (No1)
   ADP + dITP + 2.0886e-05 prot_A0A1G4MJ57 => ATP + dIDP  (cytoplasm)
   Genes: A0A1G4MJ57_LACFM

110. nucleoside diphosphate kinase (No1)
   ATP + dUDP + 1.3323e-07 prot_A0A1G4MJ57 => ADP + dUTP  (cytoplasm)
   Genes: A0A1G4MJ57_LACFM

111. nucleoside diphosphate kinase (reversible) (No1)
   ADP + dUTP + 2.0886e-05 prot_A0A1G4MJ57 => ATP + dUDP  (cytoplasm)
   Genes: A0A1G4MJ57_LACFM

112. phosphoglucomutase (No1)
   D-glucose 6-phosphate + 2.13101e-05 prot_A0A1G4ML24 => D-glucose 1-phosphate  (cytoplasm)
   Genes: A0A1G4ML24_LACFM

113. phosphoglucomutase (reversible) (No1)
   D-glucose 1-phosphate + 1.7361 prot_A0A1G4ML24 => D-glucose 6-phosphate  (cytoplasm)
   Genes: A0A1G4ML24_LACFM

114. guanosine phosphorylase (No1)
   guanosine [mitochondrion] + phosphate [mitochondrion] + 4.7081e-06 prot_A0A1G4M7T2 [cytoplasm] => alpha-D-ribose 1-phosphate(2-) [mitochondrion] + guanine [mitochondrion]
   Genes: A0A1G4M7T2_LACFM

115. guanosine phosphorylase (reversible) (No1)
   alpha-D-ribose 1-phosphate(2-) [mitochondrion] + guanine [mitochondrion] + 1.7581e-06 prot_A0A1G4M7T2 [cytoplasm] => guanosine [mitochondrion] + phosphate [mitochondrion]
   Genes: A0A1G4M7T2_LACFM

Genes: A0A1G4MD69_LACFM, A0A1G4MFX7_LACFM, A0A1G4MIL0_LACFM, A0A1G4MFY5_LACFM, A0A1G4M7A5_LACFM, A0A1G4M901_LACFM, A0A1G4MGF4_LACFM, A0A1G4MIA2_LACFM, A0A1G4MFU3_LACFM, A0A1G4MG11_LACFM, A0A1G4MD43_LACFM, A0A1G4MG49_LACFM, A0A1G4MA55_LACFM, A0A1G4MBW4_LACFM, A0A1G4M6U8_LACFM, A0A1G4MKU7_LACFM, A0A1G4MG92_LACFM, A0A1G4M8T6_LACFM, A0A1G4MD77_LACFM, A0A1G4M7S6_LACFM, A0A1G4MKX0_LACFM, A0A1G4MH87_LACFM, A0A1G4MEP6_LACFM, A0A1G4ML17_LACFM, A0A1G4MEE7_LACFM, A0A1G4MIE1_LACFM, A0A1G4MGC0_LACFM, A0A1G4MC70_LACFM, A0A1G4MG38_LACFM, A0A1G4MJV1_LACFM, A0A1G4M7N3_LACFM, A0A1G4MJL6_LACFM, A0A1G4M812_LACFM, A0A1G4MJ83_LACFM, A0A1G4MKQ4_LACFM, A0A1G4MJ79_LACFM, A0A1G4M6D9_LACFM, A0A1G4MJ57_LACFM, A0A1G4ML24_LACFM, A0A1G4MHQ5_LACFM, A0A1G4MEW3_LACFM, A0A1G4MEC1_LACFM, A0A1G4MGL1_LACFM, A0A1G4M704_LACFM, A0A1G4M7T2_LACFM, A0A1G4MCB7_LACFM, A0A1G4MHP5_LACFM, A0A1G4M737_LACFM, A0A1G4M7R5_LACFM, A0A1G4M6Z8_LACFM

Subsystem: Purine metabolism